Fatty acid elongation in Enterobacter dykesii
Subsystem of 2797506.3 (emmamglass/ProbioticsAndWomensHealth), a genome-scale metabolic model of Enterobacter dykesii. It holds 18 reactions and 8 genes.
The model file names no subsystems; reactions are grouped by the subsystem or pathway that their identifiers have in BiGG, VMH, KEGG or MetaCyc, so a group may be only a fragment of its pathway.
Identifiers like ern:BFV67_09850 are KEGG genes, often of other species, which seem to stand in for this genome's matching genes.

1. Enoyl-Coa Hydratase (C10:0), EC 4.2.1.17, 4.2.1.74
   (S)-Hydroxydecanoyl-CoA <=> H2O + (2E)-Decenoyl-CoA  (cytosol)
   Genes: ern:BFV67_09850 or eau:DI57_03475 or eau:DI57_19555 or dex:HWD60_13890

2. 3-Hydroxyacyl-Coa Dehydrogenase (C12:0), EC 1.1.1.211, 1.1.1.35
   3-Oxododecanoyl-CoA + NADH + H+ <=> NAD + (S)-3-Hydroxydodecanoyl-CoA  (cytosol)
   Genes: eau:DI57_03475 or eau:DI57_19555

3. Enoyl-Coa Hydratase (C12:0), EC 4.2.1.17, 4.2.1.74
   (S)-3-Hydroxydodecanoyl-CoA <=> H2O + (2E)-Dodecenoyl-CoA  (cytosol)
   Genes: ern:BFV67_09850 or eau:DI57_03475 or eau:DI57_19555 or dex:HWD60_13890

4. 3-Hydroxyacyl-Coa Dehydrogenase (C14:0), EC 1.1.1.211, 1.1.1.35
   3-Oxotetradecanoyl-CoA + NADH + H+ <=> NAD + (S)-3-Hydroxytetradecanoyl-CoA  (cytosol)
   Genes: eau:DI57_03475 or eau:DI57_19555

5. Enoyl-Coa Hydratase (C14:0), EC 4.2.1.17, 4.2.1.74
   (S)-3-Hydroxytetradecanoyl-CoA <=> H2O + (2E)-Tetradecenoyl-CoA  (cytosol)
   Genes: ern:BFV67_09850 or eau:DI57_03475 or eau:DI57_19555 or dex:HWD60_13890

6. 3-Hydroxyacyl-Coa Dehydrogenase (C16:0), EC 1.1.1.211, 1.1.1.35
   3-Oxopalmitoyl-CoA + NADH + H+ <=> NAD + (S)-3-Hydroxyhexadecanoyl-CoA  (cytosol)
   Genes: eau:DI57_03475 or eau:DI57_19555

7. Enoyl-Coa Hydratase (C16:0), EC 4.2.1.17, 4.2.1.74
   (S)-3-Hydroxyhexadecanoyl-CoA <=> H2O + (2E)-Hexadecenoyl-CoA  (cytosol)
   Genes: ern:BFV67_09850 or eau:DI57_03475 or eau:DI57_19555 or dex:HWD60_13890

8. 3-ketoacyl-CoA thiolase, EC 2.3.1.16
   CoA + 3-Oxododecanoyl-CoA <=> Acetyl-CoA + Decanoyl-CoA  (cytosol)
   Genes: ecln:ECNIH4_21675 or echg:FY206_17415

9. Acetyl-Coa C-Acyltransferase, Putative / 3-Ketoacyl-Coa Thiolase, Putative, EC 2.3.1.16, 2.3.1.9
   Acetyl-CoA + Butyryl-CoA <=> 3-Oxohexanoyl-CoA + CoA  (cytosol)
   Genes: enx:NI40_009335 or eau:DI57_01105 or ecln:ECNIH4_21675 or echg:FY206_17415

10. 3-Hydroxyacyl-Coa Dehydrogenase (C6:0), EC 1.1.1.211, 1.1.1.35
   NADH + H+ + 3-Oxohexanoyl-CoA <=> NAD + (S)-Hydroxyhexanoyl-CoA  (cytosol)
   Genes: eau:DI57_03475 or eau:DI57_19555

11. Enoyl-Coa Hydratase (C6:0), EC 4.2.1.-, 4.2.1.17, 4.2.1.74
   (S)-Hydroxyhexanoyl-CoA <=> H2O + (2E)-Hexenoyl-CoA  (cytosol)
   Genes: ern:BFV67_09850 or eau:DI57_03475 or eau:DI57_19555 or dex:HWD60_13890

12. 3-ketoacyl-CoA thiolase, EC 2.3.1.155, 2.3.1.16
   CoA + 3-Oxopalmitoyl-CoA <=> Acetyl-CoA + Myristoyl-CoA  (cytosol)
   Genes: ecln:ECNIH4_21675 or echg:FY206_17415

13. Acetyl-Coa C-Acyltransferase, Putative / 3-Ketoacyl-Coa Thiolase, Putative, EC 2.3.1.16
   Acetyl-CoA + Hexanoyl-CoA <=> CoA + 3-Oxooctanoyl-CoA  (cytosol)
   Genes: ecln:ECNIH4_21675 or echg:FY206_17415

14. 3-Hydroxyacyl-Coa Dehydrogenase (C8:0), EC 1.1.1.211, 1.1.1.35
   3-Oxooctanoyl-CoA + NADH + H+ <=> NAD + (S)-Hydroxyoctanoyl-CoA  (cytosol)
   Genes: eau:DI57_03475 or eau:DI57_19555

15. Enoyl-Coa Hydratase (C8:0), EC 4.2.1.17, 4.2.1.74
   (S)-Hydroxyoctanoyl-CoA <=> H2O + (2E)-Octenoyl-CoA  (cytosol)
   Genes: ern:BFV67_09850 or eau:DI57_03475 or eau:DI57_19555 or dex:HWD60_13890

16. 3-ketoacyl-CoA thiolase, EC 2.3.1.16
   CoA + 3-Oxotetradecanoyl-CoA <=> Acetyl-CoA + Lauroyl-CoA  (cytosol)
   Genes: ecln:ECNIH4_21675 or echg:FY206_17415

17. 3-ketoacyl-CoA thiolase, EC 2.3.1.16
   3-Oxodecanoyl-CoA + CoA <=> Acetyl-CoA + Octanoyl-CoA  (cytosol)
   Genes: ecln:ECNIH4_21675 or echg:FY206_17415

18. (3S)-3-Hydroxyacyl-CoA hydro-lyase, EC 4.2.1.-, 4.2.1.134, 4.2.1.17
   (S)-3-Hydroxyacyl-CoA <=> trans-2-Enoyl-CoA + H2O  (cytosol)
   Genes: dex:HWD60_13890